UDP-alpha-D-glucuronate biosynthesis in Polynucleobacter kasalickyi

Class: Nucleotide-sugar biosynthesis. Proteins placed by automatic annotation (unreviewed entries).

Sub-pathway: UDP-alpha-D-glucuronate from UDP-alpha-D-glucose
Step 1 of 1: UDP-glucose 6-dehydrogenase (EC 1.1.1.22). Genes: SAMN06296008_102204 (A0A1W1YB01)
  UDP-alpha-D-glucose + 2 NAD(+) + H2O = UDP-alpha-D-glucuronate + 2 NADH + 3 H(+) [RHEA:23596]
